Tricarboxylic acid cycle in Fusarium kuroshium

Class: Carbohydrate metabolism. Proteins placed by automatic annotation (unreviewed entries).

Sub-pathway: succinate from succinyl-CoA (ligase route)
Step 1 of 1: succinate--CoA ligase (ADP-forming) (EC 6.2.1.5). Genes: CDV36_007940 (A0A3M2S5C1), CDV36_000592 (A0A3M2SQA4)
  succinate + ATP + CoA = succinyl-CoA + ADP + phosphate [RHEA:17661]

Sub-pathway: fumarate from succinate (eukaryal route)
Step 1 of 1: succinate dehydrogenase (EC 1.3.5.1). Genes: CDV36_009988 (A0A3M2RYU9), CDV36_008195 (A0A3M2S4P4)
  a quinone + succinate = fumarate + a quinol [RHEA:40523]

Not placed at a step:
Other members. Genes: CDV36_014381 (A0A3M2RHZ5)
